One subsystem of Path2Models BMID000000140496, a genome-scale metabolic model of Ciona intestinalis: 26 reactions and 43 genes.
The model assigns no subsystems; reactions are grouped by the KEGG pathway of their KEGG reaction, so a group may be only a fragment of its pathway. Arrows are two-way because the pipeline did not curate directions.

reaction | equation | compartment | EC | gene rule | PMID
Succinate:CoA ligase (ADP-forming) | ADP + phosphate + succinyl-CoA(5-) <=> CoA + succinate(2-) + ATP | intracellular | 6.2.1.4, 6.2.1.5 | LOC100175858 or LOC100180260 or LOC100184967 | -
Succinate:(acceptor) oxidoreductase | H(+) + succinate(2-) + FAD <=> H(+) + FADH2 + fumarate(2-) | intracellular | 1.3.5.1, 1.3.99.1 | LOC100180725 or LOC100181830 or LOC100183000 | -
(S)-malate hydro-lyase (fumarate-forming) | H2O + fumarate(2-) <=> (S)-malate | intracellular | 4.2.1.2 | LOC100186623 | -
(S)-malate:NAD+ oxidoreductase | H(+) + NADH(2-) + oxaloacetate <=> NAD(+) + (S)-malate | intracellular | 1.1.1.299, 1.1.1.37, 1.1.1.38 | LOC100178529 or LOC100187217 | -
(S)-3-Hydroxybutanoyl-CoA:NAD+ oxidoreductase | H(+) + NADH(2-) + acetoacetyl-CoA(4-) <=> (S)-3-hydroxybutanoyl-CoA(4-) + NAD(+) | intracellular | 1.1.1.157, 1.1.1.211, 1.1.1.35 | LOC100182913 or LOC100187496 | -
(S)-3-Hydroxybutanoyl-CoA hydro-lyase | H2O + crotonoyl-CoA(4-) <=> (S)-3-hydroxybutanoyl-CoA(4-) | intracellular | 4.2.1.-, 4.2.1.116, 4.2.1.17, 4.2.1.55 | LOC100181980 or LOC100182913 or LOC100186995 | -
5-methyltetrahydrofolate:NAD+ oxidoreductase | H(+) + NADH(2-) + (6R)-5,10-methylenetetrahydrofolate <=> 5-methyltetrahydrofolate(2-) + NAD(+) | intracellular | 1.5.1.20 | LOC100180174 | -
isocitrate hydro-lyase (cis-aconitate-forming) | H2O + cis-aconitate(3-) <=> isocitrate(3-) | intracellular | 4.2.1.3 | LOC100185035 or LOC100186938 | -
Isocitrate:NADP+ oxidoreductase (decarboxylating) | CO(2) + 2-oxoglutarate + NADPH <=> NADP(+) + isocitrate(3-) | intracellular | 1.1.1.42 | LOC100175603 or LOC100184016 or LOC100177499 or LOC100181307 or LOC100186950 | -
3-oxopropanoate:NADP+ oxidoreductase (CoA-malonylating) | H(+) + malonyl-CoA(5-) + NADPH <=> CoA + 3-oxopropanoate + NADP(+) | intracellular | 1.2.1.-, 1.2.1.18, 1.2.1.75 | LOC100181655 | -
5,10-methylenetetrahydrofolate:NADP+ oxidoreductase | (6R)-5,10-methylenetetrahydrofolate + NADP(+) <=> (6R)-5,10-methenyltetrahydrofolate + NADPH | intracellular | 1.5.1.5 | LOC100185664 or LOC100186867 | -
5,10-Methenyltetrahydrofolate 5-hydrolase (decyclizing) | H2O + (6R)-5,10-methenyltetrahydrofolate <=> H(+) + 10-formyltetrahydrofolate(2-) | intracellular | 3.5.4.9, 6.3.4.3 | LOC100185664 or LOC100186867 | -
Formate:tetrahydrofolate ligase (ADP-forming) | ATP + formate + (6S)-5,6,7,8-tetrahydrofolate <=> 10-formyltetrahydrofolate(2-) + ADP + phosphate | intracellular | 3.5.4.9, 6.3.4.3 | LOC100185664 or LOC100177674 or LOC100178564 | -
citrate hydro-lyase (cis-aconitate-forming) | H2O + cis-aconitate(3-) <=> citrate | intracellular | 4.2.1.3, 4.2.1.4 | LOC100185035 or LOC100186938 | -
acetyl-CoA:oxaloacetate C-acetyltransferase [(pro-S)-carboxymethyl-forming, ADP-phosphorylating] | CoA + citrate + ATP <=> acetyl-CoA(4-) + oxaloacetate + ADP + phosphate | intracellular | 2.3.3.8, 4.1.3.6 | acl | -
Acetate:CoA ligase (AMP-forming) | diphosphate(3-) + AMP + acetyl-CoA(4-) <=> CoA + acetate + ATP | intracellular | 6.2.1.1 | LOC100179555 | -
Acetyl-CoA:acetyl-CoA C-acetyltransferase | CoA + acetoacetyl-CoA(4-) <=> 2 acetyl-CoA(4-) | intracellular | 2.3.1.16, 2.3.1.9 | LOC100177845 | -
pyruvate:ferredoxin 2-oxidoreductase (CoA-acetylating) | H(+) + CO(2) + reduced ferredoxin + acetyl-CoA(4-) <=> CoA + oxidized ferredoxin + pyruvate | intracellular | 1.2.7.-, 1.2.7.1 | LOC100176043 or LOC100179052 or LOC100180742 or LOC100181861 or LOC100184477 | -
2-oxoglutarate:ferredoxin oxidoreductase (decarboxylating) | 2 H(+) + CO(2) + 2 reduced ferredoxin + succinyl-CoA(5-) <=> CoA + 2 oxidized ferredoxin + 2-oxoglutarate | intracellular | 1.2.7.3 | LOC100175390 or LOC100177680 or LOC100180742 | -
Pyruvate:carbon-dioxide ligase (ADP-forming) | pyruvate + ATP + bicarbonate <=> H(+) + oxaloacetate + ADP + phosphate | intracellular | 6.4.1.1 | LOC100181512 | -
phosphate:oxaloacetate carboxy-lyase (adding phosphate;phosphoenolpyruvate-forming) | H(+) + oxaloacetate + phosphate <=> CO(2) + H2O + phosphoenolpyruvate | intracellular | 4.1.1.31 | LOC100177066 | -
ATP:pyruvate,water phosphotransferase | H2O + pyruvate + ATP <=> 2 H(+) + AMP + phosphoenolpyruvate + phosphate | intracellular | 2.7.9.2 | LOC100180014 | -
(R)-Methylmalonyl-CoA CoA-carbonylmutase | succinyl-CoA(5-) <=> (R)-methylmalonyl-CoA(5-) | intracellular | 5.4.99.2 | LOC100184488 | -
Methylmalonyl-CoA epimerase | (R)-methylmalonyl-CoA(5-) <=> (S)-methylmalonyl-CoA(5-) | intracellular | 5.1.99.1 | LOC100179335 | -
Propanoyl-CoA:carbon-dioxide ligase (ADP-forming) | H(+) + (S)-methylmalonyl-CoA(5-) + ADP + phosphate <=> ATP + bicarbonate + propionyl-CoA(4-) | intracellular | 6.4.1.3 | LOC100177738 or LOC100177936 | -
3-Hydroxypropionyl-CoA hydro-lyase | H2O + acryloyl-CoA(4-) <=> 3-hydroxypropanoyl-CoA(4-) | intracellular | 4.2.1.116, 4.2.1.17 | LOC100181980 or LOC100182913 or LOC100186995 | -

Genes: LOC100179555, LOC100175858, LOC100180260, LOC100184967, acl, LOC100186623, LOC100185035, LOC100186938, LOC100178529, LOC100187217, LOC100181512, LOC100182913, LOC100187496, LOC100181980, LOC100186995, LOC100177845, LOC100184488, LOC100179335, LOC100177738, LOC100177936, LOC100175603, LOC100184016, LOC100177499, LOC100181307, LOC100186950, LOC100181655, LOC100180174, LOC100185664, LOC100186867, LOC100177674, LOC100178564, LOC100176043, LOC100179052, LOC100180742, LOC100181861, LOC100184477, LOC100177066, LOC100180014, LOC100175390, LOC100177680, LOC100180725, LOC100181830, LOC100183000

Subsystem: Carbon fixation pathways in prokaryotes